# Mismatch repair - Kosakonia sp. MUSA4
KEGG pathway kou03430
Organism: Kosakonia sp. MUSA4 (Prokaryotes > Bacteria > Enterobacteria > Kosakonia)
Projected from a reference pathway through KEGG orthologs, so not all of it need apply to this organism.
Class: Genetic Information Processing > Replication and repair

DNA mismatch repair (MMR) is a highly conserved biological pathway that plays a key role in maintaining genomic stability. MMR corrects DNA mismatches generated during DNA replication, thereby preventing mutations from becoming permanent in dividing cells. MMR also suppresses homologous recombination and was recently shown to play a role in DNA damage signaling. Defects in MMR are associated with genome-wide instability, predisposition to certain types of cancer including HNPCC, resistance to certain chemotherapeutic agents, and abnormalities in meiosis and sterility in mammalian systems. The Escherichia coli MMR pathway has been extensively studied and is well characterized. In E. coli, the mismatch-activated MutS-MutL-ATP complex licenses MutH to incise the nearest unmethylated GATC sequence. UvrD and an exonuclease generate a gap. This gap is filled by pol III and DNA ligase. The GATC sites are then methylated by Dam. Several human MMR proteins have been identified based on their homology to E. coli MMR proteins. These include human homologs of MutS and MutL. Although E. coli MutS and MutL proteins are homodimers, human MutS and MutL homologs are heterodimers. The role of hemimethylated dGATC sites as a signal for strand discrimination is not conserved from E. coli to human. Human MMR is presumed to be nick-directed in vivo, and is thought to discriminate daughter and template strands using a strand-specific nick.

Genes:
mutS (C0557_20730): DNA mismatch repair protein MutS [K03555]
C0557_01105: DNA mismatch repair endonuclease MutL [K03572]
C0557_20960: DNA mismatch repair endonuclease MutH [K03573]
C0557_27325: DNA helicase II [K03657; EC 5.6.2.4]
C0557_16290: exodeoxyribonuclease I [K01141; EC 3.1.11.1]
C0557_18635: exodeoxyribonuclease VII large subunit [K03601; EC 3.1.11.6]
C0557_05100: exodeoxyribonuclease VII small subunit [K03602; EC 3.1.11.6]
C0557_14795: exodeoxyribonuclease X [K10857; EC 3.1.11.-]
C0557_21470: single-stranded-DNA-specific exonuclease RecJ [K07462; EC 3.1.-.-]
C0557_00265: single-stranded DNA-binding protein SSB1 [K03111]
C0557_22270: single-stranded DNA-binding protein [K03111]
C0557_03540: DNA polymerase III subunit alpha [K02337; EC 2.7.7.7]
C0557_26140: DNA polymerase III subunit beta [K02338; EC 2.7.7.7]
C0557_05440: DNA polymerase III subunit gamma/tau [K02343; EC 2.7.7.7]
C0557_06825: DNA polymerase III subunit delta [K02340; EC 2.7.7.7]
holB (C0557_09260): DNA polymerase III subunit delta' [K02341; EC 2.7.7.7]
C0557_03690: DNA polymerase III subunit epsilon [K02342; EC 2.7.7.7]
C0557_14790: DNA polymerase III subunit theta [K02345; EC 2.7.7.7]
C0557_01630: DNA polymerase III subunit chi [K02339; EC 2.7.7.7]
C0557_02565: DNA polymerase III subunit psi [K02344; EC 2.7.7.7]
ligA (C0557_18265): DNA ligase [K01972; EC 6.5.1.2]
C0557_25725: NAD-dependent DNA ligase LigB [K01972; EC 6.5.1.2]
C0557_05680: DNA adenine methylase [K06223; EC 2.1.1.72]
C0557_24340: adenine-specific DNA-methyltransferase [K06223; EC 2.1.1.72]
